Organism: Lysobacter silvisoli. Proteins placed by automatic annotation (unreviewed entries).

Sub-pathway: FMN from riboflavin (ATP route)
Step 1 of 1: riboflavin kinase (EC 2.7.1.26); FAD synthase (EC 2.7.7.2). Genes: DX914_07620 (A0A371K4V7)
  riboflavin + ATP = FMN + ADP + H(+) [RHEA:14357]
  FMN + ATP + H(+) = FAD + diphosphate [RHEA:17237]

Pathway: FMN biosynthesis (cofactor biosynthesis) in Lysobacter silvisoli.
